Organism: Spirodela polyrhiza
Source: MapMan bin assignment (PLAZA 5.0)

Genes assigned to this bin (1):
- Spipo14G0033500

MapMan bin: RNA processing > RNA surveillance > exosome complex > associated co-factor activities > regulatory cofactor (RST1)
Identifier: 16.4.1.2.7
Parent bin: RNA processing > RNA surveillance > exosome complex > associated co-factor activities
